Organism: Pseudoleptotrichia goodfellowii JCM16774, genome GCF_007990505.1 (Fusobacteriota); 2 of 3 orthologous groups of one pathway present.

- ThrB, Homoserine kinase (COG0083; EC 2.7.1.39): FVE72_RS05710 (WP_026737604.1, 302 aa)
- ThrC, Threonine synthase (COG0498; EC 4.2.3.1): FVE72_RS06295 (WP_026737695.1, 496 aa)
Not found in this genome: SrkA (COG2334)

Pathway or system: Threonine biosynthesis.
